Target: Itprip
Organism: Mus musculus (translated from human by orthology)
Identifier: Q3TNL8
Protein name: Inositol 1,4,5-trisphosphate receptor-interacting protein

Regulation collected from pathway and interaction resources:
1. Ar (Androgen receptor) regulates transcription of Itprip [HTRIdb; PMID 20610535]
2. E2f4 (Transcription factor E2F4) regulates transcription of Itprip [HTRIdb; PMID 17531812]
3. Foxp3 (Forkhead box protein P3) regulates transcription of Itprip [HTRIdb; PMID 20554955]
4. Nr1i2 (Nuclear receptor subfamily 1 group I member 2) induces transcription of Itprip [HTRI, HTRIdb, DoRothEA confidence D; PMID 19129222]
5. Binding partners, no direction known: Pgrmc2 [HINT, HuRI, IntAct; PMID 35271311, 32296183]